One subsystem of EMBL GEMs Brevibacterium yomogidense B Co 03 10, a genome-scale metabolic model of Brevibacterium yomogidense B Co 03 10: 6 reactions and 9 genes.
The model file names no subsystems; reactions are grouped by the subsystem or pathway that their identifiers have in BiGG, VMH, KEGG or MetaCyc, so a group may be only a fragment of its pathway.

1. Alanine racemase, EC 5.1.1.1
   L-Alanine ⇌ D-Alanine  (cytosol)
   Genes: WP_087005216.1

2. D-Amino acid dehydrogenase, EC 1.4.99.1
   D-Alanine + Flavin adenine dinucleotide oxidized + H2O → Flavin adenine dinucleotide reduced + Ammonium + Pyruvate  (cytosol)
   Genes: WP_087007883.1

3. L-alanine transaminase, EC 2.6.1.2
   2-Oxoglutarate + L-Alanine ⇌ L-Glutamate + Pyruvate  (cytosol)
   Genes: WP_087003734.1 or WP_087004334.1 or WP_087005727.1 or WP_087008572.1 or WP_087009279.1

4. Aspartate transaminase, EC 2.6.1.1
   2-Oxoglutarate + L-Aspartate ⇌ L-Glutamate + Oxaloacetate  (cytosol)
   Genes: WP_087003734.1 or WP_087004334.1 or WP_087009184.1

5. L-asparaginase, EC 3.5.1.38
   L-Asparagine + H2O → L-Aspartate + Ammonium  (cytosol)
   Genes: WP_087003023.1

6. L-asparaginase, EC 3.5.1.38
   L-Asparagine + H2O → L-Aspartate + Ammonium  (periplasm)
   Genes: WP_087003023.1

Subsystem: Alanine and Aspartate Metabolism